Pathway: Alanine, aspartate and glutamate metabolism - Neoundibacterium piscinae
KEGG pathway upi00250
Organism: Neoundibacterium piscinae (Prokaryotes > Bacteria > Betaproteobacteria > Neoundibacterium)
Projected from a reference pathway through KEGG orthologs, so not all of it need apply to this organism.
Class: Metabolism > Amino acid metabolism

GABA (gamma-Aminobutyrate) shunt (module M00027, partly present)
1. L-Glutamate => 4-Aminobutanoate. Reaction R00261. No gene is listed for this step.
2. 4-Aminobutanoate <=> Succinate semialdehyde. 4-Aminobutanoate + 2-Oxoglutarate <=> Succinate semialdehyde + L-Glutamate (R01648, EC 2.6.1.19). Catalysed by 4-aminobutyrate aminotransferase: gabT (EJG51_002475).
3. Succinate semialdehyde => Succinate. Succinate semialdehyde + NAD+ + H2O <=> Succinate + NADH + H+ (R00713, EC 1.2.1.16). Catalysed by succinate-semialdehyde dehydrogenase / glutarate-semialdehyde dehydrogenase: EJG51_002470. Alternatively: Succinate semialdehyde + NADP+ + H2O <=> Succinate + NADPH + H+ (R00714, EC 1.2.1.16, 1.2.1.79). Catalysed by succinate-semialdehyde dehydrogenase / glutarate-semialdehyde dehydrogenase: EJG51_002470.

Further reactions
L-Glutamate <=> Ammonia + 2-Oxoglutarate. L-Glutamate + NAD+ + H2O <=> 2-Oxoglutarate + Ammonia + NADH + H+ (R00243, EC 1.4.1.2). Catalysed by glutamate dehydrogenase: EJG51_015545.
L-Glutamate <=> Ammonia + 2-Oxoglutarate. L-Glutamate + NADP+ + H2O <=> 2-Oxoglutarate + Ammonia + NADPH + H+ (R00248, EC 1.4.1.13). Catalysed by glutamate synthase (NADPH) large chain: EJG51_014635; glutamate synthase (NADPH) small chain: EJG51_014640.
L-Glutamine + 2-Oxoglutarate => L-Glutamate. 2 L-Glutamate + NADP+ <=> L-Glutamine + 2-Oxoglutarate + NADPH + H+ (R00114, EC 1.4.1.13). Catalysed by glutamate synthase (NADPH) large chain: EJG51_014635; glutamate synthase (NADPH) small chain: EJG51_014640.
L-Glutamate => L-Glutamine. ATP + L-Glutamate + Ammonia <=> ADP + Orthophosphate + L-Glutamine (R00253, EC 6.3.1.2). Catalysed by glutamine synthetase: EJG51_002310, glnT (EJG51_002320), EJG51_002365, EJG51_003090, EJG51_003445.
L-Glutamine => Ammonia + L-Glutamate. L-Glutamine + H2O <=> L-Glutamate + Ammonia (R00256, EC 6.3.5.5). Catalysed by carbamoyl-phosphate synthase large subunit: carB (EJG51_002625); carbamoyl-phosphate synthase small subunit: carA (EJG51_002620).
L-Glutamine => Carbamoyl phosphate. 2 ATP + L-Glutamine + HCO3- + H2O <=> 2 ADP + Orthophosphate + L-Glutamate + Carbamoyl phosphate (R00575, EC 6.3.5.5). Catalysed by carbamoyl-phosphate synthase large subunit: carB; carbamoyl-phosphate synthase small subunit: carA.
L-Glutamine => D-Glucosamine 6-phosphate. L-Glutamine + D-Fructose 6-phosphate <=> L-Glutamate + D-Glucosamine 6-phosphate (R00768, EC 2.6.1.16). Catalysed by glutamine---fructose-6-phosphate transaminase (isomerizing): glmS (EJG51_013525), EJG51_017845.
L-Glutamine => 5-Phosphoribosylamine. 5-Phosphoribosylamine + Diphosphate + L-Glutamate <=> L-Glutamine + 5-Phospho-alpha-D-ribose 1-diphosphate + H2O (R01072, EC 2.4.2.14). Catalysed by amidophosphoribosyltransferase: purF (EJG51_001385).
(S)-1-Pyrroline-5-carboxylate <=> L-Glutamate. (S)-1-Pyrroline-5-carboxylate + NAD+ + 2 H2O <=> L-Glutamate + NADH + H+ (R00707, EC 1.2.1.88). Catalysed by RHH-type transcriptional regulator, proline utilization regulon repressor / proline dehydrogenase / delta 1-pyrroline-5-carboxylate dehydrogenase: putA (EJG51_012210).
(S)-1-Pyrroline-5-carboxylate <=> L-Glutamate. (S)-1-Pyrroline-5-carboxylate + NADP+ + 2 H2O <=> L-Glutamate + NADPH + H+ (R00708, EC 1.2.1.88). Catalysed by RHH-type transcriptional regulator, proline utilization regulon repressor / proline dehydrogenase / delta 1-pyrroline-5-carboxylate dehydrogenase: putA.
L-Alanine <=> Pyruvate. L-Alanine + 2-Oxoglutarate <=> Pyruvate + L-Glutamate (R00258, EC 2.6.1.2). Catalysed by alanine-synthesizing transaminase: EJG51_000650.
L-Aspartate => Oxaloacetate. L-Aspartate + H2O + Oxygen <=> Oxaloacetate + Ammonia + Hydrogen peroxide (R00357, EC 1.4.3.16). Catalysed by L-aspartate oxidase: nadB (EJG51_018500).
L-Asparagine => L-Aspartate. L-Asparagine + H2O <=> L-Aspartate + Ammonia (R00485, EC 3.5.1.1). Catalysed by L-asparaginase: EJG51_010150.
L-Aspartate <=> L-Asparagine. ATP + L-Aspartate + L-Glutamine + H2O <=> AMP + Diphosphate + L-Asparagine + L-Glutamate (R00578, EC 6.3.5.4). Catalysed by asparagine synthase (glutamine-hydrolysing): EJG51_012420, EJG51_012485.
L-Aspartate => N6-(1,2-Dicarboxyethyl)-AMP. GTP + IMP + L-Aspartate <=> GDP + Orthophosphate + N6-(1,2-Dicarboxyethyl)-AMP (R01135, EC 6.3.4.4). Catalysed by adenylosuccinate synthase: EJG51_004765.
N6-(1,2-Dicarboxyethyl)-AMP => Fumarate. N6-(1,2-Dicarboxyethyl)-AMP <=> Fumarate + AMP (R01083, EC 4.3.2.2). Catalysed by adenylosuccinate lyase: purB (EJG51_015360).
L-Aspartate => N-(L-Arginino)succinate. ATP + L-Citrulline + L-Aspartate <=> AMP + Diphosphate + N-(L-Arginino)succinate (R01954, EC 6.3.4.5). Catalysed by argininosuccinate synthase: EJG51_018850.
